Organism: Staphylococcus simiae CCM 7213 = CCUG 51256. Proteins placed by automatic annotation (unreviewed entries).

Member: glutathione gamma-glutamate hydrolase (EC 3.4.19.13); gamma-glutamyltransferase (EC 2.3.2.2). Genes: SS7213T_06151 (G5JIE4)
  glutathione + H2O = L-cysteinylglycine + L-glutamate [RHEA:28807]
  an N-terminal (5-L-glutamyl)-[peptide] + an alpha-amino acid = 5-L-glutamyl amino acid + an N-terminal L-alpha-aminoacyl-[peptide] [RHEA:23904]
  an S-substituted glutathione + H2O = an S-substituted L-cysteinylglycine + L-glutamate [RHEA:59468]

Pathway: glutathione metabolism (sulfur metabolism) in Staphylococcus simiae CCM 7213 = CCUG 51256.
